Hypericibacter-adhaerens (paromita98/RECONSTRUCTION-OF-GENOME-SCALE-METABOLIC-MODEL): L-tryptophan degradation VIII (to tryptophol)
Organism: Hypericibacter adhaerens
6 reactions and 3 genes.

1. L-Tryptophan:2-oxoglutarate aminotransferase, EC 2.6.1.1, 2.6.1.57, 2.6.1.27
   2-Oxoglutarate + L-Tryptophan <=> L-Glutamate + Indolepyruvate  (cytosol)
   Genes: NZ_CP042582_1_1110883_1112049 or NZ_CP042582_1_1936858_1938024 or NZ_CP042582_1_2632796_2633956

2. 5-Hydroxy-L-tryptophan:2-oxoglutarate aminotransferase, EC 2.6.1.1, 2.6.1.57, 2.6.1.27
   2-Oxoglutarate + 5-Hydroxy-L-tryptophan <=> L-Glutamate + 5-Hydroxyindolepyruvate  (cytosol)
   Genes: NZ_CP042582_1_1110883_1112049 or NZ_CP042582_1_1936858_1938024 or NZ_CP042582_1_2632796_2633956

3. L-Tryptophan:phenylpyruvate aminotransferase, EC 2.6.1.28
   L-Tryptophan + Phenylpyruvate <=> Indolepyruvate + L-Phenylalanine  (cytosol)

4. methionine--phenylpyruvate transaminase, EC 2.6.1.28
   L-Phenylalanine + 4-methylthio 2-oxobutyrate <=> L-Methionine + Phenylpyruvate  (cytosol)

5. 3-(indol-3-yl)pyruvate carboxy-lyase [(2-indol-3-yl)acetaldehyde-forming], EC 4.1.1.43
   H+ + Indolepyruvate => CO2 + Indoleacetaldehyde  (cytosol)

6. indole-3-ethanol:NAD+ oxidoreductase, EC 1.1.1.190
   NAD + Tryptophol <=> H+ + NADH + Indoleacetaldehyde  (cytosol)